Glycerol degradation via glycerol kinase pathway in Zobellia amurskyensis

Class: Polyol metabolism. Proteins placed by automatic annotation (unreviewed entries).

Sub-pathway: sn-glycerol 3-phosphate from glycerol
Step 1 of 1: glycerol kinase (EC 2.7.1.30). Genes: glpK (D9O36_18155, A0A7X2ZWS6)
  glycerol + ATP = sn-glycerol 3-phosphate + ADP + H(+) [RHEA:21644]
